Spermidine biosynthesis in Methanococcus maripaludis S2

Class: Amine and polyamine biosynthesis. Proteins placed by automatic annotation (unreviewed entries).

Sub-pathway: spermidine from putrescine
Step 1 of 1: spermidine synthase (EC 2.5.1.16). Genes: speE (MMP1584, Q6LWX0)
  S-adenosyl 3-(methylsulfanyl)propylamine + putrescine = S-methyl-5'-thioadenosine + spermidine + H(+) [RHEA:12721]
